Organism: Parasedimentitalea marina W43, genome GCF_004006175.1 (Alphaproteobacteria); 7 of 12 orthologous groups of one pathway present.

- ribA, GTP cyclohydrolase II (COG0807; EC 3.5.4.25): EBB79_RS14405 (WP_127749533.1, 373 aa), EBB79_RS19285 (WP_127750445.1, 362 aa)
  GTP + 4 H2O = 2,5-diamino-6-hydroxy-4-(5-phosphoribosylamino)-pyrimidine + formate + 2 phosphate + 3 H(+)
- RibD1, Diaminohydroxyphosphoribosylaminopyrimidine deaminase (COG0117; EC 3.5.4.26): EBB79_RS14445 (WP_127751015.1, 358 aa)
  2,5-diamino-6-hydroxy-4-(5-phosphoribosylamino)-pyrimidine + H2O + H(+) = 5-amino-6-(5-phospho-D-ribosylamino)uracil + NH4(+)
- RibD2, 5-amino-6-(5-phosphoribosylamino)uracil reductase (COG1985; EC 1.1.1.193): EBB79_RS14445 (WP_127751015.1, 358 aa)
  5-amino-6-(5-phospho-D-ribitylamino)uracil + NADP(+) = 5-amino-6-(5-phospho-D-ribosylamino)uracil + NADPH + H(+)
- RibB, 3,4-dihydroxy-2-butanone 4-phosphate synthase (COG0108; EC 4.1.99.12): EBB79_RS14405 (WP_127749533.1, 373 aa), EBB79_RS19285 (WP_127750445.1, 362 aa)
  D-ribulose 5-phosphate = (2S)-2-hydroxy-3-oxobutyl phosphate + formate + H(+)
- RibE, 6,7-dimethyl-8-ribityllumazine synthase (COG0054; EC 2.5.1.78): EBB79_RS14400 (WP_127749532.1, 183 aa), EBB79_RS19755 (WP_127750531.1, 146 aa)
  (2S)-2-hydroxy-3-oxobutyl phosphate + 5-amino-6-(D-ribitylamino)uracil = 6,7-dimethyl-8-(1-D-ribityl)lumazine + phosphate + 2 H2O + H(+)
- RibC, Riboflavin synthase (COG0307; EC 2.5.1.9): EBB79_RS14425 (WP_127749536.1, 197 aa)
  2 6,7-dimethyl-8-(1-D-ribityl)lumazine + H(+) = 5-amino-6-(D-ribitylamino)uracil + riboflavin
- RibF1, FAD synthase (COG0196; EC 2.7.7.2): EBB79_RS15985 (WP_127749824.1, 310 aa)
  FMN + ATP + H(+) = FAD + diphosphate
Not found in this genome: gch3 (COG2429), ArfB (COG1402), RibCA (COG1731), RifK (COG1339), RibL (COG0615)

Pathway or system: Riboflavin/FAD biosynthesis.
